L-arginine biosynthesis in Spinactinospora alkalitolerans

Class: Amino-acid biosynthesis. Proteins placed by automatic annotation (unreviewed entries).

Sub-pathway: N(2)-acetyl-L-ornithine from L-glutamate
Step 1 of 4: amino-acid N-acetyltransferase (EC 2.3.1.1); glutamate N-acetyltransferase (EC 2.3.1.35). Genes: argJ (HDA32_001679, A0A852TRD3)
  L-glutamate + acetyl-CoA = N-acetyl-L-glutamate + CoA + H(+) [RHEA:24292]
  N(2)-acetyl-L-ornithine + L-glutamate = N-acetyl-L-glutamate + L-ornithine [RHEA:15349]
Step 2 of 4: acetylglutamate kinase (EC 2.7.2.8). Genes: argB (HDA32_001680, A0A852TXH9)
  N-acetyl-L-glutamate + ATP = N-acetyl-L-glutamyl 5-phosphate + ADP [RHEA:14629]
Step 3 of 4: N-acetyl-gamma-glutamyl-phosphate reductase (EC 1.2.1.38). Genes: argC (HDA32_001678, A0A852TRH3)
  N-acetyl-L-glutamate 5-semialdehyde + phosphate + NADP(+) = N-acetyl-L-glutamyl 5-phosphate + NADPH + H(+) [RHEA:21588]
Step 4 of 4: acetylornithine transaminase (EC 2.6.1.11). Genes: argD (HDA32_001681, A0A852TSG5)
  N(2)-acetyl-L-ornithine + 2-oxoglutarate = N-acetyl-L-glutamate 5-semialdehyde + L-glutamate [RHEA:18049]

Sub-pathway: carbamoyl phosphate from bicarbonate
Step 1 of 1: carbamoyl-phosphate synthase (glutamine-hydrolyzing) (EC 6.3.5.5). Genes: carA (HDA32_003809, A0A852TXF1)
  hydrogencarbonate + L-glutamine + 2 ATP + H2O = carbamoyl phosphate + L-glutamate + 2 ADP + phosphate + 2 H(+) [RHEA:18633]
  L-glutamine + H2O = L-glutamate + NH4(+) [RHEA:15889]
Step 1 of 1: carbamoyl-phosphate synthase (glutamine-hydrolyzing) (EC 6.3.5.5); carbamoyl-phosphate synthase (ammonia) (EC 6.3.4.16). Genes: carB (HDA32_003807, A0A852TZF2)
  hydrogencarbonate + L-glutamine + 2 ATP + H2O = carbamoyl phosphate + L-glutamate + 2 ADP + phosphate + 2 H(+) [RHEA:18633]
  hydrogencarbonate + NH4(+) + 2 ATP = carbamoyl phosphate + 2 ADP + phosphate + 2 H(+) [RHEA:18029]

Sub-pathway: L-arginine from L-ornithine and carbamoyl phosphate
Step 2 of 3: argininosuccinate synthase (EC 6.3.4.5). Genes: argG (HDA32_001683, A0A852TUU4)
  L-citrulline + L-aspartate + ATP = 2-(N(omega)-L-arginino)succinate + AMP + diphosphate + H(+) [RHEA:10932]
Step 3 of 3: argininosuccinate lyase (EC 4.3.2.1). Genes: argH (HDA32_001684, A0A852TWY0)
  2-(N(omega)-L-arginino)succinate = fumarate + L-arginine [RHEA:24020]

Not placed at a step:
Other members. Genes: argR (HDA32_001682, A0A852TUL8)
